One subsystem of Gut microbiome atlas model msp_0780, a genome-scale metabolic model of unclassified Lachnoclostridium (metagenomic species pangenome msp_0780): 4 reactions.
The model file names no subsystems; reactions are grouped by the subsystem or pathway that their identifiers have in BiGG, VMH, KEGG or MetaCyc, so a group may be only a fragment of its pathway.

- H2O + Taurocholate <=> Taurine + Cholate in the cytosol. Taurocholate amidohydrolase (EC 3.5.1.24), no gene assigned.
- H2O + Taurochenodeoxycholate <=> Taurine + Chenodiol in the cytosol. chenodeoxycholoyltaurine amidohydrolase (EC 3.5.1.24, 3.5.1.74), no gene assigned.
- H2O + Glycochenodeoxycholate <=> Glycine + Chenodiol in the cytosol. Glycochenodeoxycholate amidohydrolase (EC 3.5.1.24), no gene assigned.
- H2O + Glycocholate <=> Glycine + Cholate in the cytosol. Glycocholate amidohydrolase (EC 3.5.1.24), no gene assigned.

Subsystem: Primary bile acid biosynthesis